Isopentenyl diphosphate biosynthesis via DXP pathway in Oceanobacillus limi

Class: Isoprenoid biosynthesis. Proteins placed by automatic annotation (unreviewed entries).

Sub-pathway: isopentenyl diphosphate from 1-deoxy-D-xylulose 5-phosphate
Step 3 of 6: 4-(cytidine 5'-diphospho)-2-C-methyl-D-erythritol kinase (EC 2.7.1.148). Genes: ispE (SAMN05216389_12826, A0A1I0H5W9)
  4-CDP-2-C-methyl-D-erythritol + ATP = 4-CDP-2-C-methyl-D-erythritol 2-phosphate + ADP + H(+) [RHEA:18437]
